Pathway: Viral life cycle - HIV-1 - Limnobaculum zhutongyuii
KEGG pathway prag03250
Organism: Limnobaculum zhutongyuii (Prokaryotes > Bacteria > Enterobacteria > Limnobaculum)
Projected from a reference pathway through KEGG orthologs, so not all of it need apply to this organism.
Class: Genetic Information Processing > Information processing in viruses

## Genes
- EKN56_18755: peptidylprolyl isomerase A [K03767; EC 5.2.1.8]
